Organism: Larkinella terrae. Proteins placed by automatic annotation (unreviewed entries).

Sub-pathway: CMP-3-deoxy-D-manno-octulosonate from 3-deoxy-D-manno-octulosonate and CTP
Step 1 of 1: 3-deoxy-manno-octulosonate cytidylyltransferase (EC 2.7.7.38). Genes: kdsB (GJJ30_11245, A0A7K0EJ94)
  3-deoxy-alpha-D-manno-oct-2-ulosonate + CTP = CMP-3-deoxy-beta-D-manno-octulosonate + diphosphate [RHEA:23448]

Pathway: CMP-3-deoxy-D-manno-octulosonate biosynthesis (nucleotide-sugar biosynthesis) in Larkinella terrae.
